Organism: Cladophialophora yegresii CBS 114405. Proteins placed by automatic annotation (unreviewed entries).

Member: succinate-semialdehyde dehydrogenase (NAD(+)) (EC 1.2.1.24); succinate-semialdehyde dehydrogenase [NAD(P)(+)] (EC 1.2.1.16); succinate-semialdehyde dehydrogenase (NADP(+)) (EC 1.2.1.79). Genes: A1O7_01896 (W9WKN6)
  succinate semialdehyde + NAD(+) + H2O = succinate + NADH + 2 H(+) [RHEA:13217]
  succinate semialdehyde + NADP(+) + H2O = succinate + NADPH + 2 H(+) [RHEA:13213]

Pathway: 4-aminobutanoate degradation (amino-acid degradation) in Cladophialophora yegresii CBS 114405.
